CDP-diacylglycerol biosynthesis in Zootermopsis nevadensis

Class: Phospholipid metabolism. Proteins placed by automatic annotation (unreviewed entries).

Sub-pathway: CDP-diacylglycerol from sn-glycerol 3-phosphate
Step 3 of 3: phosphatidate cytidylyltransferase (EC 2.7.7.41). Genes: L798_14699 (A0A067QR92)
  a 1,2-diacyl-sn-glycero-3-phosphate + CTP + H(+) = a CDP-1,2-diacyl-sn-glycerol + diphosphate [RHEA:16229]

Not placed at a step:
Other members. Genes: L798_05984 (A0A067R891)
